# Lysosome - Auricularia subglabra
KEGG pathway adl04142
Organism: Auricularia subglabra (Eukaryotes > Fungi > Basidiomycetes > Agaricomycetes)
Projected from a reference pathway through KEGG orthologs, so not all of it need apply to this organism.
Class: Cellular Processes > Transport and catabolism

[Genes]
* AURDEDRAFT_113246: clathrin heavy chain [K04646]
* AURDEDRAFT_113382: Adaptor protein complex AP-2 alpha subunit [K11824]
* AURDEDRAFT_81239: Adaptor protein complex beta subunit [K11825]
* AURDEDRAFT_110905: clathrin adaptor, mu subunit [K11826]
* AURDEDRAFT_83647: clathrin coat assembly protein ap17 [K11827]
* AURDEDRAFT_156019: Adaptor protein complex AP-3 delta subunit [K12396]
* AURDEDRAFT_85350: hypothetical protein [K12397]
* AURDEDRAFT_157160: clathrin adaptor, mu subunit [K12398]
* AURDEDRAFT_140960: Adaptor protein complex sigma subunit [K12399]
* AURDEDRAFT_144217: Adaptor protein complex AP-1 gamma subunit [K12391]
* AURDEDRAFT_114461: clathrin binding protein [K12392]
* AURDEDRAFT_111545: clathrin adaptor, mu subunit [K12393]
* AURDEDRAFT_110426: Adaptor protein complex sigma subunit [K12394]
* AURDEDRAFT_179359: ARM repeat-containing protein [K12400]
* AURDEDRAFT_71908: VHS-domain-containing protein [K12404]
* AURDEDRAFT_158725: batten's disease protein Cln3 [K12389]
* AURDEDRAFT_113896: Metallo-dependent phosphatase [K18467]
* AURDEDRAFT_114146: hypothetical protein [K18467]
* AURDEDRAFT_109573: vacuolar protein sorting-associated protein 35 [K18468]
* AURDEDRAFT_146054: vacuolar protein sorting-associated protein 26 [K18466]
* AURDEDRAFT_109908: ras-domain-containing protein [K07897; EC 3.6.5.2]
* AURDEDRAFT_50434: hypothetical protein [K07897; EC 3.6.5.2]
* AURDEDRAFT_111043: V-type ATPase [K02145; EC 7.1.2.2]
* AURDEDRAFT_111943: V-type ATPase [K02147]
* AURDEDRAFT_109759: ATPase, V1 complex, subunit C [K02148]
* AURDEDRAFT_117244: hypothetical protein [K02149]
* AURDEDRAFT_92348: ATPase, V1/A1 complex, subunit E [K02150]
* AURDEDRAFT_50810: vacuolar ATP synthase [K02151]
* AURDEDRAFT_114564: V-type ATPase [K02152]
* AURDEDRAFT_110936: ATPase, V1 complex, subunit H [K02144]
* AURDEDRAFT_63462: V0/A0 complex, 116-kDa subunit of ATPase [K02154]
* AURDEDRAFT_111343: hypothetical protein [K03661]
* AURDEDRAFT_112027: V-type ATPase [K02155]
* AURDEDRAFT_112090: V-type ATPase [K02155]
* AURDEDRAFT_90820: vacuolar ATP synthase subunit D 1 [K02146]
* AURDEDRAFT_174650: hypothetical protein [K02153]
* AURDEDRAFT_159101: hypothetical protein [K24155]
* AURDEDRAFT_112046: hypothetical protein [K24738]
* AURDEDRAFT_114091: vesicle-associated membrane protein [K08515]
* AURDEDRAFT_115530: P-loop containing nucleoside triphosphate hydrolase protein [K07955]
* AURDEDRAFT_110987: hypothetical protein [K20179]
* AURDEDRAFT_187125: vacuolar protein sorting-associated protein 16 [K20180]
* AURDEDRAFT_179299: hypothetical protein [K20181]
* AURDEDRAFT_111118: ATP binding protein [K20182]
* AURDEDRAFT_116691: hypothetical protein [K20183]
* AURDEDRAFT_141072: vacuolar protein sorting-associated protein 41 [K20184]
* AURDEDRAFT_106386: atypical/PIKK/FRAP protein kinase [K07203; EC 2.7.11.1]
* AURDEDRAFT_113451: atypical/PIKK/FRAP protein kinase [K07203; EC 2.7.11.1]
* AURDEDRAFT_87167: hypothetical protein [K07203; EC 2.7.11.1]
* AURDEDRAFT_144860: hypothetical protein [K07204]
* AURDEDRAFT_88274: WD40 repeat-like protein [K08266]
* AURDEDRAFT_144155: hypothetical protein [K11137]
* AURDEDRAFT_118550: hypothetical protein [K20403]
* AURDEDRAFT_110906: hypothetical protein [K16185]
* AURDEDRAFT_150648: hypothetical protein [K16186]
* AURDEDRAFT_181831: hypothetical protein [K22913; EC 3.1.3.-]
* AURDEDRAFT_116536: hypothetical protein [K00921; EC 2.7.1.150]
* AURDEDRAFT_181710: hypothetical protein [K00921; EC 2.7.1.150]
* AURDEDRAFT_110473: multidrug efflux transporter AcrB transmembrane domain-containing protein [K12385]
* AURDEDRAFT_144407: vacuolar protein sorting-associated protein vps13 [K19525]
* AURDEDRAFT_157107: hypothetical protein [K20456]
* AURDEDRAFT_78089: hypothetical protein [K20463]
* AURDEDRAFT_96686: hypothetical protein [K15014]
* AURDEDRAFT_113873: hypothetical protein [K14209]
* AURDEDRAFT_179551: hypothetical protein [K13289; EC 3.4.16.5]
* AURDEDRAFT_74128: serine carboxypeptidase [K13289; EC 3.4.16.5]
* AURDEDRAFT_112888: acid protease [K01379; EC 3.4.23.5]
* AURDEDRAFT_117425: acid protease [K01379; EC 3.4.23.5]
* AURDEDRAFT_169434: acid protease [K01382; EC 3.4.23.34]
* AURDEDRAFT_170430: acid protease [K01382; EC 3.4.23.34]
* AURDEDRAFT_63677: acid protease [K01382; EC 3.4.23.34]
* AURDEDRAFT_103663: family S53 protease-like protein [K01279; EC 3.4.14.9]
* AURDEDRAFT_104391: subtilisin-like protein [K01279; EC 3.4.14.9]
* AURDEDRAFT_106617: subtilisin-like protein [K01279; EC 3.4.14.9]
* AURDEDRAFT_111692: subtilisin-like protein [K01279; EC 3.4.14.9]
* AURDEDRAFT_111879: family S53 protease [K01279; EC 3.4.14.9]
* AURDEDRAFT_114109: family S53 protease-like protein [K01279; EC 3.4.14.9]
* AURDEDRAFT_115325: family S53 protease [K01279; EC 3.4.14.9]
* AURDEDRAFT_116999: subtilisin-like protein [K01279; EC 3.4.14.9]
* AURDEDRAFT_117156: family S53 protease [K01279; EC 3.4.14.9]
* AURDEDRAFT_144079: tripeptidyl peptidase A [K01279; EC 3.4.14.9]
* AURDEDRAFT_149915: subtilisin-like protein [K01279; EC 3.4.14.9]
* AURDEDRAFT_160935: subtilisin-like protein [K01279; EC 3.4.14.9]
* AURDEDRAFT_182664: subtilisin-like protein [K01279; EC 3.4.14.9]
* AURDEDRAFT_184754: family S53 protease [K01279; EC 3.4.14.9]
* AURDEDRAFT_52038: family S53 protease [K01279; EC 3.4.14.9]
* AURDEDRAFT_57027: family S53 protease [K01279; EC 3.4.14.9]
* AURDEDRAFT_57221: family S53 protease-like protein [K01279; EC 3.4.14.9]
* AURDEDRAFT_58873: subtilisin-like protein [K01279; EC 3.4.14.9]
* AURDEDRAFT_64291: family S53 protease [K01279; EC 3.4.14.9]
* AURDEDRAFT_64960: hypothetical protein [K01279; EC 3.4.14.9]
* AURDEDRAFT_84563: subtilisin-like protein [K01279; EC 3.4.14.9]
* AURDEDRAFT_66005: putative alpha-N-acetylglucosaminidase [K01205; EC 3.2.1.50]
* AURDEDRAFT_112136: glycoside hydrolase [K01206; EC 3.2.1.51]
* AURDEDRAFT_116129: glycoside hydrolase [K01206; EC 3.2.1.51]
* AURDEDRAFT_184218: glycoside hydrolase [K01206; EC 3.2.1.51]
* AURDEDRAFT_112216: N-acetylhexosaminidase [K12373; EC 3.2.1.52]
* AURDEDRAFT_136453: glycoside hydrolase [K12373; EC 3.2.1.52]
* AURDEDRAFT_86789: glycoside hydrolase [K12373; EC 3.2.1.52]
* AURDEDRAFT_99775: beta-hexosaminidase [K12373; EC 3.2.1.52]
* AURDEDRAFT_162481: glycoside hydrolase family 2 protein [K01192; EC 3.2.1.25]
* AURDEDRAFT_183488: glycoside hydrolase family 2 protein [K01192; EC 3.2.1.25]
* AURDEDRAFT_183586: glycoside hydrolase [K01192; EC 3.2.1.25]
* AURDEDRAFT_95340: glycoside hydrolase family 2 protein [K01192; EC 3.2.1.25]
* AURDEDRAFT_148834: alpha/beta-hydrolase [K01052; EC 3.1.1.13]
* AURDEDRAFT_90761: alpha/beta-hydrolase [K01052; EC 3.1.1.13]
* AURDEDRAFT_182405: sphingomyelin phosphodiesterase [K12350; EC 3.1.4.12]
* AURDEDRAFT_84218: putative acid sphingomyelinase [K12350; EC 3.1.4.12]
* AURDEDRAFT_111271: alpha/beta-hydrolase [K01074; EC 3.1.2.22]
* AURDEDRAFT_114231: family A1 protease [K28941; EC 3.4.23.29]
* AURDEDRAFT_186499: aspartic peptidase A1 [K28941; EC 3.4.23.29]
